Organism: Marchantia polymorpha
Source: MapMan bin assignment (MapMan store resource 538)

Genes assigned to this bin (1):
- mapoly0051s0108

MapMan bin: Photosynthesis > photophosphorylation > cytochrome b6/f complex > assembly > CCB cytochrome b6 maturation system (system IV) > assembly factor (CCB2)
Identifier: 1.1.2.9.1.2
Parent bin: Photosynthesis > photophosphorylation > cytochrome b6/f complex > assembly > CCB cytochrome b6 maturation system (system IV)
